AGORA2 Intestinimonas massiliensis DSM 100417: Purine catabolism
Organism: Intestinimonas massiliensis DSM 100417
10 reactions and 16 genes.
Reactions are grouped by the subsystem they have in other AGORA2 strains.

1. 5-Nucleotidase (IMP), EC 3.1.3.5, 3.1.3.99
   H2O + IMP => Inosine + phosphate  (cytoplasm)
   Genes: BN2154_RS15025 or BN2154_RS06780 or BN2154_RS15515 or BN2154_RS05180

2. Purine-Nucleoside Phosphorylase (Inosine), EC 2.4.2.1, 2.4.2.15
   Inosine + phosphate <=> Hypoxanthine + alpha-D-Ribose 1-phosphate  (cytoplasm)
   Genes: BN2154_RS13975

3. Purine-Nucleoside Phosphorylase (Deoxyinosine), EC 2.4.2.1, 2.4.2.4
   Deoxyinosine + phosphate <=> 2-Deoxy-D-ribose 1-phosphate + Hypoxanthine  (cytoplasm)
   Genes: BN2154_RS13975

4. Purine-Nucleoside Phosphorylase (Deoxyadenosine), EC 2.4.2.1
   2-deoxyadenosine + phosphate <=> 2-Deoxy-D-ribose 1-phosphate + Adenine  (cytoplasm)
   Genes: BN2154_RS13975

5. Purine-Nucleoside Phosphorylase (Deoxyguanosine), EC 2.4.2.1, 2.4.2.4
   Deoxyguanosine + phosphate <=> 2-Deoxy-D-ribose 1-phosphate + Guanine  (cytoplasm)
   Genes: BN2154_RS13975

6. Guanine Deaminase, EC 3.5.4.3
   Guanine + H2O + H+ => Ammonium + Xanthine  (cytoplasm)
   Genes: BN2154_RS09975 or BN2154_RS07495 or BN2154_RS14200 or BN2154_RS09835

7. xanthine phosphoribosyltransferase, EC 2.4.2.22, 2.4.2.8
   5-Phospho-alpha-D-ribose 1-diphosphate + Xanthine => Diphosphate + Xanthosine 5-phosphate  (cytoplasm)
   Genes: BN2154_RS03880 or BN2154_RS11100

8. Xanthine:NAD+ Oxidoreductase, EC 1.17.1.4
   H2O + NAD+ + Xanthine => H+ + NADH + Urate  (cytoplasm)
   Genes: (BN2154_RS03960 or BN2154_RS14210) and (BN2154_RS03970 or BN2154_RS14210) and BN2154_RS03965

9. Purine-Nucleoside Phosphorylase (Guanosine), EC 2.4.2.1, 2.4.2.15
   Guanosine + phosphate <=> Guanine + alpha-D-Ribose 1-phosphate  (cytoplasm)
   Genes: BN2154_RS13975

10. Guanosine 5-Triphosphate Pyrophosphohydrolase, EC 3.6.1.19
   GTP + H2O => GMP + H+ + Diphosphate  (cytoplasm)
   Genes: BN2154_RS13960